Organism: Sorghum bicolor
Source: MapMan bin assignment (PLAZA 5.0)

Somatic topoisomerase VI complex (2):
LOC8062034, LOC8084884

MapMan bin: Cell cycle organisation > DNA replication > endoreduplication
Identifier: 13.2.6
Parent bin: Cell cycle organisation > DNA replication
Child terms with annotated genes: Cell cycle organisation > DNA replication > endoreduplication > somatic DNA topoisomerase VI complex (2)
